L-serine biosynthesis in Caldithrix abyssi DSM 13497

Class: Amino-acid biosynthesis. Proteins placed by automatic annotation (unreviewed entries).

Sub-pathway: L-serine from 3-phospho-D-glycerate
Step 2 of 3: phosphoserine transaminase (EC 2.6.1.52). Genes: serC (Calab_0451, H1XR02)
  O-phospho-L-serine + 2-oxoglutarate = 3-phosphooxypyruvate + L-glutamate [RHEA:14329]
  4-(phosphooxy)-L-threonine + 2-oxoglutarate = (R)-3-hydroxy-2-oxo-4-phosphooxybutanoate + L-glutamate [RHEA:16573]
